A KEGG organism pathway
Organism: Jiella pelagia (Prokaryotes > Bacteria > Alphaproteobacteria > Jiella)
Genes are placed on KEGG's reference pathway by orthology. The organism may not use every step.
Only part of this genome's gene assignments is listed here.

Reactions
Acetyl phosphate <=> Acetate. ATP + Acetate <=> ADP + Acetyl phosphate (R00315, EC 2.7.2.1). Catalysed by acetate kinase: OH818_24305.
L-Glutamate => 2-Oxoglutarate. L-Glutamate + NAD+ + H2O <=> 2-Oxoglutarate + Ammonia + NADH + H+ (R00243, EC 1.4.1.2). Catalysed by glutamate dehydrogenase: OH818_08845.
Taurine => 5-L-Glutamyl-taurine. (5-L-Glutamyl)-peptide + Taurine <=> Peptide + 5-L-Glutamyl-taurine (R01687, EC 2.3.2.2). Catalysed by gamma-glutamyltranspeptidase / glutathione hydrolase: OH818_09280, ggt (OH818_12480), OH818_27525.

Name of this pathway: Taurine and hypotaurine metabolism - Jiella pelagia
KEGG pathway jie00430
Class: Metabolism > Metabolism of other amino acids
